Galactose metabolism in Pseudidiomarina halophila

Class: Carbohydrate metabolism. Proteins placed by automatic annotation (unreviewed entries).

Member: UDP-glucose 4-epimerase (EC 5.1.3.2). Genes: galE (CWI69_00220, A0A432XZ36)
  UDP-alpha-D-glucose = UDP-alpha-D-galactose [RHEA:22168]
